# Peroxisome - Luteitalea sp. TBR-22
KEGG pathway lub04146
Organism: Luteitalea sp. TBR-22 (Prokaryotes > Bacteria > Acidobacteriota > Luteitalea)
Derived from the reference map by orthology, which does not show that the pathway is active here.
Class: Cellular Processes > Transport and catabolism

[Genes]
TBR22_A21000: AMP-dependent synthetase [K01897; EC 6.2.1.3]
TBR22_A24070: long-chain-fatty-acid--CoA ligase [K01897; EC 6.2.1.3]
TBR22_A45280: hypothetical protein [K01897; EC 6.2.1.3]
TBR22_A45470: AMP-binding protein [K01897; EC 6.2.1.3]
TBR22_A16880: alanine--glyoxylate aminotransferase [K00830; EC 2.6.1.44, 2.6.1.45, 2.6.1.51]
icd (TBR22_A10570): isocitrate dehydrogenase [NADP] [K00031; EC 1.1.1.42]
TBR22_A30660: isocitrate dehydrogenase [NADP] [K00031; EC 1.1.1.42]
TBR22_A32270: hydroxymethylglutaryl-CoA lyase [K01640; EC 4.1.3.4]
katE (TBR22_A01850): catalase HPII [K03781; EC 1.11.1.6]
srpA (TBR22_A18450): catalase-related peroxidase [K03781; EC 1.11.1.6]
sodC1 (TBR22_A21910): superoxide dismutase [Cu-Zn] 1 [K04565; EC 1.15.1.1]
sodA (TBR22_A08680): superoxide dismutase [K04564; EC 1.15.1.1]
